DTTP biosynthesis in Breznakia blatticola

Class: Pyrimidine metabolism. Proteins placed by automatic annotation (unreviewed entries).

Member: thymidylate synthase (EC 2.1.1.45). Genes: thyA (EDD63_10469, A0A4R8A4K3)
  dUMP + (6R)-5,10-methylene-5,6,7,8-tetrahydrofolate = 7,8-dihydrofolate + dTMP [RHEA:12104]
